One subsystem of EMBL GEMs Streptomyces varsoviensis NRRL ISP 5346, a genome-scale metabolic model of Streptomyces varsoviensis NRRL ISP 5346: 108 reactions and 132 genes.
The model file names no subsystems; reactions are grouped by the subsystem or pathway that their identifiers have in BiGG, VMH, KEGG or MetaCyc, so a group may be only a fragment of its pathway.

1. 2hh24dd hydratase
   H2O + 2-Hydroxyhepta-2-4-dienedioate => 2,4-Dihydroxyhept-2-enedioate  (cytosol)
   Genes: WP_030884446.1 or WP_037964859.1

2. 2,4-dihydroxyhept-2-ene-1,7-dioic acid aldolase, EC 4.1.2.52
   2,4-Dihydroxyhept-2-enedioate => Pyruvate + Succinic semialdehyde  (cytosol)

3. Methylisocitrate lyase, EC 4.1.3.30
   Methylisocitrate <=> Pyruvate + Succinate  (cytosol)
   Genes: WP_030874045.1 or WP_030881757.1 or WP_030885377.1

4. 3-hydroxycinnamate hydroxylase, EC 1.14.13.127
   3-hydroxycinnamic acid + H+ + NADH + O2 => 2,3-dihydroxicinnamic acid + H2O + NAD+  (cytosol)
   Genes: WP_030889409.1

5. 2,3-dihydroxycinnamate 1,2-dioxygenase, EC 1.13.11.16
   2,3-dihydroxicinnamic acid + O2 => H+ + 2-hydroxy-6-ketononatrienedioate  (cytosol)

6. 2-hydroxy-6-ketononotrienedioate hydrolase, EC 3.7.1.14
   H2O + 2-hydroxy-6-ketononatrienedioate => Fumarate + H+ + 2-Oxopent-4-enoate  (cytosol)
   Genes: WP_078643380.1 or WP_078644141.1

7. 2-oxopent-4-enoate hydratase, EC 4.2.1.80
   H2O + 2-Oxopent-4-enoate => 4-Hydroxy-2-oxopentanoate  (cytosol)
   Genes: WP_037964859.1 or WP_048832148.1

8. 4-hydroxy-2-oxopentanoate aldolase, EC 4.1.3.39
   4-Hydroxy-2-oxopentanoate => Acetaldehyde + Pyruvate  (cytosol)
   Genes: WP_030882650.1 or WP_078645456.1

9. Aldehyde dehydrogenase (acetaldehyde, NAD), EC 1.2.1.5
   Acetaldehyde + H2O + NAD+ => Acetate + 2 H+ + NADH  (cytosol)
   Genes: WP_030880562.1 or WP_030882540.1 or WP_030887225.1 or WP_030887573.1 or WP_030889374.1 or WP_078643392.1 or WP_078645226.1 or WP_078645349.1

10. Aldehyde dehydrogenase (acetaldehyde, NADP), EC 1.2.1.5
   Acetaldehyde + H2O + NADP+ => Acetate + 2 H+ + NADPH  (cytosol)
   Genes: WP_030882540.1

11. 3-(3-hydroxy-phenyl)propionate hydroxylase, EC 1.14.13.127
   3-(3-hydroxy-phenyl)propionate + H+ + NADH + O2 => 3-(2,3-Dihydroxyphenyl)propanoate + H2O + NAD+  (cytosol)
   Genes: WP_030889409.1

12. 2,3-dihydroxypheylpropionate 1,2-dioxygenase, EC 1.13.11.16
   3-(2,3-Dihydroxyphenyl)propanoate + O2 => H+ + 2-Hydroxy-6-oxonona-2,4-diene-1,9-dioate  (cytosol)

13. 2-hydroxy-6-ketonona-2,4-dienedioic acid hydrolase, EC 3.7.1.14
   H2O + 2-Hydroxy-6-oxonona-2,4-diene-1,9-dioate => H+ + 2-Oxopent-4-enoate + Succinate  (cytosol)
   Genes: WP_078643380.1 or WP_078644141.1

14. 5-dehydro-D-gluconate reductase, EC 1.1.1.69
   5-Dehydro-D-gluconate + H+ + NADPH <=> D-Gluconate + NADP+  (cytosol)
   Genes: WP_030882043.1

15. Gluconokinase, EC 2.7.1.12
   ATP + D-Gluconate => 6-Phospho-D-gluconate + ADP + H+  (cytosol)
   Genes: WP_030887379.1

16. Arbutin 6-phosphate glucohydrolase, EC 3.2.1.86
   Arbutin 6-phosphate + H2O => D-Glucose 6-phosphate + Hydroquinone  (cytosol)
   Genes: WP_030875708.1 or WP_030876718.1

17. Phosphoglucomutase, EC 5.4.2.5
   D-Glucose 1-phosphate <=> D-Glucose 6-phosphate  (cytosol)
   Genes: WP_030876284.1 or WP_030882799.1 or WP_063764023.1

18. Alpha,alpha-trehalose-phosphate synthase (UDP-forming), EC 2.4.1.15
   D-Glucose 6-phosphate + UDPglucose => H+ + Alpha,alpha'-Trehalose 6-phosphate + UDP  (cytosol)
   Genes: WP_030881205.1

19. Trehalose-6-phosphate hydrolase, EC 3.2.1.93
   H2O + Alpha,alpha'-Trehalose 6-phosphate => D-Glucose 6-phosphate + D-Glucose  (cytosol)
   Genes: WP_030885604.1

20. Trehalose-phosphatase, EC 3.1.3.12
   H2O + Alpha,alpha'-Trehalose 6-phosphate => Phosphate + Trehalose  (cytosol)
   Genes: WP_030881212.1 or (WP_030874621.1 and WP_030881212.1)

21. Maltose trehalose isomerase, EC 5.4.99.16
   Trehalose <=> Maltose  (cytosol)
   Genes: WP_030885601.1 or WP_048832000.1

22. Amylomaltase (maltotriose), EC 2.4.1.25
   Maltose + Maltotriose => D-Glucose + Maltotetraose  (cytosol)
   Genes: WP_030889945.1

23. Amylomaltase (maltotetraose), EC 2.4.1.25
   Maltose + Maltotetraose => D-Glucose + Maltopentaose  (cytosol)
   Genes: WP_030889945.1

24. Amylomaltase (maltopentaose), EC 2.4.1.25
   Maltose + Maltopentaose => D-Glucose + Maltohexaose  (cytosol)
   Genes: WP_030889945.1

25. Amylomaltase (maltohexaose), EC 2.4.1.25
   Maltose + Maltohexaose => D-Glucose + Maltoheptaose  (cytosol)
   Genes: WP_030889945.1

26. Maltodextrin phosphorylase (maltopentaose), EC 2.4.1.1
   Maltopentaose + Phosphate <=> D-Glucose 1-phosphate + Maltotetraose  (cytosol)

27. Maltodextrin glucosidase (maltotetraose)
   H2O + Maltotetraose => D-Glucose + Maltotriose  (cytosol)

28. Maltodextrin glucosidase (maltotriose), EC 3.2.1.20
   H2O + Maltotriose => D-Glucose + Maltose  (cytosol)

29. N-acetylmuramate 6-phosphate hydrolase, EC 4.2.1.126
   N-acetylmuramate 6-phosphate + H2O => N-Acetyl-D-glucosamine 6-phosphate + D-Lactate  (cytosol)
   Genes: WP_030881155.1

30. N-acetylglucosamine-6-phosphate deacetylase, EC 3.5.1.25
   N-Acetyl-D-glucosamine 6-phosphate + H2O => Acetate + D-Glucosamine 6-phosphate  (cytosol)
   Genes: WP_030881222.1 or WP_030890272.1

31. Glucosamine-6-phosphate deaminase, EC 3.5.99.6
   D-Glucosamine 6-phosphate + H2O => D-Fructose 6-phosphate + Ammonium  (cytosol)
   Genes: WP_030884163.1

32. Mannose-6-phosphate isomerase, EC 5.3.1.8
   D-Mannose 6-phosphate <=> D-Fructose 6-phosphate  (cytosol)
   Genes: WP_030874896.1 or WP_030891010.1

33. N-acetylmannosamine 6-phosphate epimerase, EC 5.1.3.9
   N-Acetyl-D-mannosamine 6-phosphate <=> N-Acetyl-D-glucosamine 6-phosphate  (cytosol)

34. N-Acetylneuraminate lyase, EC 4.1.3.3
   N-Acetylneuraminate => N-Acetyl-D-mannosamine + Pyruvate  (cytosol)

35. N-acetyl-D-mannosamine kinase, EC 2.7.1.60
   N-Acetyl-D-mannosamine + ATP => N-Acetyl-D-mannosamine 6-phosphate + ADP + H+  (cytosol)

36. Alcohol dehydrogenase (glycerol), EC 1.1.1.72
   D-Glyceraldehyde + H+ + NADH <=> Glycerol + NAD+  (cytosol)
   Genes: WP_030881805.1 or WP_030887575.1

37. Glycerol kinase, EC 2.7.1.30
   ATP + Glycerol => ADP + Glycerol 3-phosphate + H+  (cytosol)
   Genes: WP_030879150.1 or WP_030880189.1 or WP_048832915.1

38. Glycerol-3-phosphatase, EC 3.1.3.21
   Glycerol 3-phosphate + H2O => Glycerol + Phosphate  (cytosol)
   Genes: WP_063763968.1

39. Alcohol dehydrogenase (butanol), EC 1.1.1, 1.1.1.-
   NAD+ + Butanol <=> Butanal + H+ + NADH  (cytosol)
   Genes: WP_030881805.1

40. Aldehyde dehydrogenase (butanal, NAD)
   Butanal + H2O + NAD+ => Butyrate (n-C4:0) + 2 H+ + NADH  (cytosol)
   Genes: WP_030880562.1 or WP_078645349.1

41. Butyraldehyde:ferredoxin oxidoreductase
   Butanal + H2O + Ferredoxin (oxidized form 4:2) <=> Butyrate (n-C4:0) + 3 H+ + Ferredoxin (reduced form 4:2)  (cytosol)

42. 4-methyl-2-oxopentaoate dehydrogenase (ferredoxin)
   4-Methyl-2-oxopentanoate + CoA + Ferredoxin (oxidized form 4:2) <=> CO2 + H+ + Isovaleryl-CoA + Ferredoxin (reduced form 4:2)  (cytosol)

43. 3-methyl-2-oxopentanoate dehydrogenase (ferredoxin)
   (S)-3-Methyl-2-oxopentanoate + CoA + Ferredoxin (oxidized form 4:2) <=> CO2 + H+ + 2-Methylbutanoyl-CoA + Ferredoxin (reduced form 4:2)  (cytosol)

44. Aldehyde dehydrogenase (phenylacetaldehyde, NAD), EC 1.2.1.5
   H2O + NAD+ + Phenylacetaldehyde <=> 2 H+ + NADH + Phenylacetic acid  (cytosol)
   Genes: WP_048831436.1

45. Phenylacetate-CoA ligase, EC 6.2.1.30
   ATP + CoA + Phenylacetic acid => AMP + Phenylacetyl-CoA + Diphosphate  (cytosol)
   Genes: WP_030887495.1 or WP_030890633.1

46. Ring 1,2-phenylacetyl-CoA epoxidase (NADPH)
   H+ + NADPH + O2 + Phenylacetyl-CoA => H2O + NADP+ + Ring 1,2-epoxyphenylacetyl-CoA  (cytosol)
   Genes: WP_030888631.1 and WP_030888634.1 and WP_030888637.1 and WP_030888642.1 and WP_037966553.1

47. Ring 1,2-epoxyphenylacetyl-CoA isomerase (oxepin-CoA forming)
   Ring 1,2-epoxyphenylacetyl-CoA <=> 2-oxepin-2(3H)-ylideneacetyl-CoA  (cytosol)
   Genes: WP_030878353.1 or WP_030887586.1

48. Oxepin-CoA hydrolase/ 3-oxo-5,6-dehydrosuberyl-CoA semialdehyde dehydrogenase (NADP+)
   2-oxepin-2(3H)-ylideneacetyl-CoA + 2 H2O + NADP+ => 3-oxo-5,6-dehydrosuberyl-CoA + 2 H+ + NADPH  (cytosol)
   Genes: WP_048831830.1

49. 3-oxo-5,6-dehydrosuberyl-CoA thiolase, EC 2.3.1.223
   3-oxo-5,6-dehydrosuberyl-CoA + CoA => 2,3-dehydroadipyl-CoA + Acetyl-CoA  (cytosol)
   Genes: (WP_030878353.1 and WP_078644911.1) or (WP_030887586.1 and WP_078644911.1)

50. 2,3-dehydroadipyl-CoA hydratase, EC 4.2.1.17
   2,3-dehydroadipyl-CoA + H2O <=> (3S)-3-Hydroxyadipyl-CoA  (cytosol)
   Genes: WP_030880628.1 or WP_030886545.1 or WP_030890622.1

51. 3-hydroxyadipyl-CoA dehydrogenase (NAD+), EC 1.1.1.35
   (3S)-3-Hydroxyadipyl-CoA + NAD+ <=> H+ + NADH + 3-Oxoadipyl-CoA  (cytosol)

52. Aldehyde dehydrogenase (propanal, NADP)
   H2O + NADP+ + Propanal => 2 H+ + NADPH + Propionate (n-C3:0)  (cytosol)
   Genes: WP_030882540.1

53. Acetate-CoA ligase (ADP-forming), EC 6.2.1.13
   ATP + CoA + Propionate (n-C3:0) => ADP + Phosphate + Propanoyl-CoA  (cytosol)
   Genes: WP_048832913.1

54. 2-methylcitrate synthase, EC 2.3.3.5
   H2O + Oxaloacetate + Propanoyl-CoA => 2-Methylcitrate + CoA + H+  (cytosol)
   Genes: WP_078645064.1

55. Phosphate acetyltransferase, EC 2.3.1.8
   Phosphate + Propanoyl-CoA => CoA + Propanoyl phosphate  (cytosol)

56. Propionate kinase, EC 2.7.2.15
   ADP + Propanoyl phosphate <=> ATP + Propionate (n-C3:0)  (cytosol)
   Genes: WP_030881212.1 or WP_030889854.1

57. Allantoate amidohydrolase, EC 3.5.3.9
   Allantoate + 2 H+ + 2 H2O => CO2 + 2 Ammonium + (-)-Ureidoglycolate  (cytosol)
   Genes: WP_030890879.1

58. L-fucose isomerase, EC 5.3.1.3
   D Arabinose <=> D-Ribulose  (cytosol)

59. L-arabinose isomerase, EC 5.3.1.4
   L-Arabinose <=> L-Ribulose  (cytosol)

60. L-ribulokinase (L-ribulose), EC 2.7.1.16
   ATP + L-Ribulose => ADP + H+ + L-Ribulose 5-phosphate  (cytosol)

61. L-ribulose-phosphate 4-epimerase, EC 5.1.3.4
   L-Ribulose 5-phosphate <=> D-Xylulose 5-phosphate  (cytosol)
   Genes: WP_030888166.1

62. Arginine deiminase, EC 3.5.3.6
   L-Arginine + H2O => L-Citrulline + Ammonium  (cytosol)
   Genes: WP_030884021.1 or WP_078644299.1

63. 6-phospho-beta-glucosidase
   H2O + 6pgg c => D-Glucose 6-phosphate + D-Glucose  (cytosol)
   Genes: WP_030875708.1 or WP_030876718.1

64. 3,5-cyclic-nucleotide phosphodiesterase
   H2O + Cyclic diguanosine monophosphate => H+ + 5-Phosphoguanylyl(3->5)guanosine  (cytosol)
   Genes: WP_030881588.1 or WP_030886976.1 or WP_030892349.1 or WP_048831992.1 or WP_078643821.1 or WP_078644762.1

65. 2-dehydro-3-deoxygluconokinase, EC 2.7.1.45
   2-Dehydro-3-deoxy-D-gluconate + ATP => 2-Dehydro-3-deoxy-D-gluconate 6-phosphate + ADP + H+  (cytosol)
   Genes: WP_048832256.1

66. Deoxyribokinase, EC 2.7.1.15
   ATP + Deoxyribose => 2-Deoxy-D-ribose 5-phosphate + ADP + H+  (cytosol)
   Genes: WP_030889451.1

67. Deoxyribose-phosphate aldolase, EC 4.1.2.4
   2-Deoxy-D-ribose 5-phosphate => Acetaldehyde + Glyceraldehyde 3-phosphate  (cytosol)
   Genes: WP_030887223.1

68. Tagatose-bisphosphate aldolase, EC 4.1.2.40
   D-Tagatose 1,6-biphosphate <=> Dihydroxyacetone phosphate + Glyceraldehyde 3-phosphate  (cytosol)
   Genes: WP_030884161.1 and WP_030884172.1

69. D(-)-tartrate dehydratase, EC 4.2.1.81
   D-tartrate => H2O + Oxaloacetate  (cytosol)
   Genes: WP_030878000.1 or WP_030882003.1

70. Fructose-1-phosphate kinase, EC 2.7.1.56
   ATP + D-Fructose 1-phosphate => ADP + D-Fructose 1,6-bisphosphate + H+  (cytosol)
   Genes: WP_030881224.1

71. A-galactosidase (melibiose), EC 3.2.1.22
   H2O + Melibiose => D-Galactose + D-Glucose  (cytosol)
   Genes: WP_030884155.1 or WP_030889496.1 or WP_030890218.1

72. Galactokinase, EC 2.7.1.6
   ATP + D-Galactose <=> ADP + Alpha-D-Galactose 1-phosphate + H+  (cytosol)
   Genes: WP_030885806.1 or WP_030888440.1

73. Glucarate dehydratase, EC 4.2.1.40
   D-Glucarate => 5-Dehydro-4-deoxy-D-glucarate + H2O  (cytosol)
   Genes: WP_030891075.1

74. 5-dehydro-4-deoxyglucarate aldolase, EC 4.1.2.20
   5-Dehydro-4-deoxy-D-glucarate => 2-Hydroxy-3-oxopropanoate + Pyruvate  (cytosol)

75. Tartronate semialdehyde reductase, EC 1.1.1.60
   2-Hydroxy-3-oxopropanoate + H+ + NADH <=> (R)-Glycerate + NAD+  (cytosol)
   Genes: WP_030874700.1

76. Galactitol-1-phosphate dehydrogenase, EC 1.1.1.251, 1.1.1.
   Galactitol 1-phosphate + NAD+ <=> H+ + NADH + D-Tagatose 6-phosphate  (cytosol)
   Genes: WP_030884096.1 or WP_030884764.1

77. Phosphofructokinase, EC 2.7.1.56
   ATP + D-Tagatose 6-phosphate => ADP + H+ + D-Tagatose 1,6-biphosphate  (cytosol)
   Genes: WP_030881224.1 or (WP_030884161.1 and WP_030884172.1)

78. Hydroxypyruvate reductase (NADH), EC 1.1.1.81
   H+ + Hydroxypyruvate + NADH => (R)-Glycerate + NAD+  (cytosol)
   Genes: WP_030874059.1 or WP_078645516.1

79. Ketoinositol reductase
   Myo-Inositol + NADP+ <=> H+ + NADPH + 2-Inosose  (cytosol)
   Genes: WP_030882683.1

80. B-galactosidase, EC 3.2.1.23
   H2O + Lactose => D-Galactose + D-Glucose  (cytosol)
   Genes: WP_048832932.1

81. B-galactosidase, EC 3.2.1.23
   H2O + Lactose => D-Galactose + D-Glucose  (periplasm)
   Genes: WP_030875494.1

82. Lactaldehyde dehydrogenase, EC 1.2.1.22
   H2O + L-Lactaldehyde + NAD+ => 2 H+ + L-Lactate + NADH  (cytosol)
   Genes: WP_030880562.1 or WP_030882540.1 or WP_030887575.1 or WP_078645226.1 or WP_078645349.1

83. Lacaldehyde reductase (S-propane-1,2-diol forming), EC 1.1.1.77
   H+ + L-Lactaldehyde + NADH <=> (S)-Propane-1,2-diol + NAD+  (cytosol)
   Genes: WP_030881805.1

84. Methylmalonyl-CoA mutase
   Succinyl-CoA => (S)-Methylmalonyl-CoA  (cytosol)
   Genes: WP_030877628.1

85. Methylmalonyl-CoA epimerase, EC 5.1.99.1
   (R)-Methylmalonyl-CoA <=> (S)-Methylmalonyl-CoA  (cytosol)
   Genes: WP_030876949.1 or WP_030889742.1

86. Methylmalonyl-CoA mutase, EC 5.4.99.2
   Succinyl-CoA => (R)-Methylmalonyl-CoA  (cytosol)
   Genes: WP_030877628.1 or WP_078644584.1 or (WP_030887422.1 and WP_030891602.1) or (WP_030889435.1 and WP_048832902.1)

87. 2-Oxobutanoate formate lyase, EC 2.3.1.54
   2-Oxobutanoate + CoA => Formate + Propanoyl-CoA  (cytosol)
   Genes: WP_030874574.1 or (WP_030874573.1 and WP_030874574.1)

88. Formyl-CoA Transferase, EC 2.8.3.16
   Formyl-CoA + Oxalate <=> Formate + Oxalyl-CoA  (cytosol)
   Genes: WP_030891888.1

89. Oxalyl-CoA decarboxylase, EC 4.1.1.8
   H+ + Oxalyl-CoA => CO2 + Formyl-CoA  (cytosol)
   Genes: WP_030891887.1

90. Phosphoglycolate phosphatase, EC 3.1.3.18
   2-Phosphoglycolate + H2O => Glycolate + Phosphate  (cytosol)
   Genes: WP_030885776.1 or WP_037963680.1 or WP_048831769.1 or WP_063763895.1

91. Glycolate oxidase
   Glycolate + Ubiquinone-8 => Glyoxylate + Ubiquinol-8  (cytosol)
   Genes: WP_078643589.1

92. Glycolate oxidase
   Glycolate + Menaquinone 8 => Glyoxylate + Menaquinol 8  (cytosol)
   Genes: WP_078643589.1

93. Glycolate oxidase
   2-Demethylmenaquinone 8 + Glycolate => 2-Demethylmenaquinol 8 + Glyoxylate  (cytosol)
   Genes: WP_078643589.1

94. Phosphomannomutase, EC 5.4.2.8
   D-Mannose 1-phosphate <=> D-Mannose 6-phosphate  (cytosol)
   Genes: WP_030874896.1 or WP_030887211.1 or WP_030890662.1 or WP_030891000.1

95. Mannose 6-phosphate phosphatase
   H2O + D-Mannose 6-phosphate => D-Mannose + Phosphate  (cytosol)
   Genes: WP_030886917.1

96. Hexokinase (D-mannose:ATP), EC 2.7.1.7
   ATP + D-Mannose => ADP + H+ + D-Mannose 6-phosphate  (cytosol)
   Genes: WP_030882968.1

97. Phosphopentomutase, EC 5.4.2, 5.4.2.2, 5.4.2.7
   Alpha-D-Ribose 1-phosphate <=> Alpha-D-Ribose 5-phosphate  (cytosol)
   Genes: WP_030884931.1

98. Ribokinase, EC 2.7.1.15
   ATP + D-Ribose => ADP + H+ + Alpha-D-Ribose 5-phosphate  (cytosol)
   Genes: WP_030875516.1 or WP_030889451.1 or WP_078643760.1

99. Sucrose hydrolyzing enzyme, EC 3.2.1.48
   H2O + Sucrose => D-Fructose + D-Glucose  (cytosol)

100. Hexokinase (D-fructose:ATP), EC 2.7.1.4
   ATP + D-Fructose => ADP + D-Fructose 6-phosphate + H+  (cytosol)
   Genes: WP_030882968.1 or WP_030888037.1

101. Taurine dioxygenase, EC 1.14.11.17
   2-Oxoglutarate + O2 + Taurine => Aminoacetaldehyde + CO2 + H+ + Sulfite + Succinate  (cytosol)
   Genes: WP_030882775.1 or WP_048832968.1

102. UDPglucose 4-epimerase, EC 5.1.3.2
   UDPglucose <=> UDPgalactose  (cytosol)
   Genes: WP_030876546.1 or WP_030877239.1 or WP_030883014.1 or WP_030883375.1 or WP_030888443.1

103. Xylose isomerase, EC 5.3.1.5
   D-Xylose <=> D-Xylulose  (cytosol)

104. Xylulokinase, EC 2.7.1.17
   ATP + D-Xylulose => ADP + H+ + D-Xylulose 5-phosphate  (cytosol)
   Genes: WP_030875514.1 or WP_030876593.1

105. Gamma-glutamyl-gamma aminobutyric acid dehydrogenase, EC 1.2.1.-
   Gamma-glutamyl-gamma-butyraldehyde + H2O + NADP+ <=> Gamma-glutamyl-gamma aminobutyric acid + 2 H+ + NADPH  (cytosol)
   Genes: WP_030887573.1

106. Gamma-glutamyl-gamma-aminobutyric acid hydrolase, EC 3.5.1.94
   Gamma-glutamyl-gamma aminobutyric acid + H2O => 4-Aminobutanoate + L-Glutamate  (cytosol)

107. Gamma glutamyl putrescine synthase, EC 6.3.1.11
   ATP + L-Glutamate + Putrescine => ADP + Gamma-glutamyl-putrescine + H+ + Phosphate  (cytosol)

108. Gamma glutamyl putrescine oxidase
   Gamma-glutamyl-putrescine + H2O + O2 => Gamma-glutamyl-gamma-butyraldehyde + Hydrogen peroxide + Ammonium  (cytosol)
   Genes: WP_030885085.1 or WP_078645328.1

Subsystem: Alternate Carbon Metabolism